MapMan bin: RNA processing > RNA modification > N6-threonylcarbamoylation > tRNA adenine-N6-methyltransferase
Species: Oryza brachyantha
Database: MapMan bin assignment (PLAZA 5.0)
Identifier: 16.5.2.4
Parent bin: RNA processing > RNA modification > N6-threonylcarbamoylation

Genes assigned to this bin (1):
- LOC102720455 (uncharacterized LOC102720455)
